NAD(+) biosynthesis in Oceanobacillus picturae

Class: Cofactor biosynthesis. Proteins placed by automatic annotation (unreviewed entries).

Sub-pathway: nicotinate D-ribonucleotide from nicotinate
Step 1 of 1: nicotinate phosphoribosyltransferase (EC 6.3.4.21); nicotinate-nucleotide diphosphorylase (carboxylating) (EC 2.4.2.19). Genes: pncB2 (BN988_00020, W9AFZ1)
  5-phospho-alpha-D-ribose 1-diphosphate + nicotinate + ATP + H2O = nicotinate beta-D-ribonucleotide + ADP + phosphate + diphosphate [RHEA:36163]
  nicotinate beta-D-ribonucleotide + CO2 + diphosphate = quinolinate + 5-phospho-alpha-D-ribose 1-diphosphate + 2 H(+) [RHEA:12733]

Sub-pathway: deamido-NAD(+) from nicotinate D-ribonucleotide
Step 1 of 1: nicotinate-nucleotide adenylyltransferase (EC 2.7.7.18). Genes: nadD (BN988_00274, W9A8K1)
  nicotinate beta-D-ribonucleotide + ATP + H(+) = deamido-NAD(+) + diphosphate [RHEA:22860]

Sub-pathway: NAD(+) from deamido-NAD(+) (ammonia route)
Step 1 of 1: NAD(+) synthase (EC 6.3.1.5). Genes: nadE (BN988_00195, W9AFR3)
  deamido-NAD(+) + NH4(+) + ATP = AMP + diphosphate + NAD(+) + H(+) [RHEA:21188]

Sub-pathway: quinolinate from L-kynurenine
Step 2 of 3: kynureninase (EC 3.7.1.3). Genes: kynU (BN988_02980, W9AND5)
  L-kynurenine + H2O = anthranilate + L-alanine + H(+) [RHEA:16813]
  3-hydroxy-L-kynurenine + H2O = 3-hydroxyanthranilate + L-alanine + H(+) [RHEA:25143]
